Organism: Candidatus Sulfidibacterium hydrothermale, genome GCF_020149915.1 (Bacteroidota); 7 of 10 orthologous groups of one pathway present.

- ThrA, Homoserine dehydrogenase (COG0460; EC 1.1.1.3): LA303_RS09710 (WP_240525087.1, 816 aa), LA303_RS10270 (WP_240525266.1, 394 aa)
- MetC, Cystathionine gamma-synthase (COG0626; EC 2.5.1.48): LA303_RS06775 (WP_240524531.1, 401 aa), LA303_RS09380 (WP_240525016.1, 393 aa)
- MET2, Homoserine O-acetyltransferase (COG2021; EC 2.3.1.31): LA303_RS10265 (WP_240525264.1, 335 aa)
- MET17, O-acetylhomoserine sulfhydrylase (COG2873; EC 2.5.1.49): LA303_RS10260 (WP_240525262.1, 428 aa)
- MetH1, Methionine synthase I (cobalamin-dependent), methyltransferase domain (COG0646; EC 2.1.1.13): LA303_RS00520 (WP_240525988.1, 1238 aa)
- MetH2, Methionine synthase I, cobalamin-binding domain (COG1410; EC 2.1.1.13): LA303_RS00520 (WP_240525988.1, 1238 aa)
- MetK, S-adenosylmethionine synthetase (COG0192; EC 2.5.1.6): LA303_RS02265 (WP_240526315.1, 431 aa)
Not found in this genome: MetA (COG1897), MetE (COG0620), MetK2 (COG1812)

Pathway or system: Methionine biosynthesis.
